Other glycan degradation - Sphingopyxis alaskensis
KEGG pathway sal00511
Organism: Sphingopyxis alaskensis (Prokaryotes > Bacteria > Alphaproteobacteria > Sphingopyxis)
Genes are placed on KEGG's reference pathway by orthology. The organism may not use every step.
Class: Metabolism > Glycan biosynthesis and metabolism

Genes
  Sala_1017: Beta-galactosidase [K01190; EC 3.2.1.23]
